A KEGG organism pathway
Organism: Pseudomonas palleroniana (Prokaryotes > Bacteria > other Gammaproteobacteria > Pseudomonas)
Derived from the reference map by orthology, which does not show that the pathway is active here.

[Genes]
* LDL65_09575: RNA pyrophosphohydrolase [K08311; EC 3.6.1.-]
* rne (LDL65_03840): ribonuclease E [K08300; EC 3.1.26.12]
* rhlB (LDL65_16290): ATP-dependent RNA helicase RhlB [K03732; EC 5.6.2.7]
* eno (LDL65_17570): phosphopyruvate hydratase [K01689; EC 4.2.1.11]
* pnp (LDL65_06775): polyribonucleotide nucleotidyltransferase [K00962; EC 2.7.7.8]
* LDL65_07320: DEAD/DEAH box helicase [K11927; EC 5.6.2.7]
* LDL65_09115: DEAD/DEAH box helicase [K11927; EC 5.6.2.7]
* rnr (LDL65_13895): ribonuclease R [K12573; EC 3.1.13.1]
* LDL65_19825: DEAD/DEAH box helicase [K05592; EC 5.6.2.7]
* recQ (LDL65_02510): DNA helicase RecQ [K03654; EC 5.6.2.4]
* LDL65_12605: RecQ family ATP-dependent DNA helicase [K03654; EC 5.6.2.4]
* rho (LDL65_09975): transcription termination factor Rho [K03628]
* dnaK (LDL65_06885): molecular chaperone DnaK [K04043]
* groL (LDL65_05485): chaperonin GroEL [K04077; EC 5.6.1.7]
* hfq (LDL65_13850): RNA chaperone Hfq [K03666]
* ppk1 (LDL65_10035): polyphosphate kinase 1 [K00937; EC 2.7.4.1]
* LDL65_06725: polynucleotide adenylyltransferase PcnB [K00970; EC 2.7.7.19]

This pathway is RNA degradation - Pseudomonas palleroniana.
KEGG pathway ppae03018
Class: Genetic Information Processing > Folding, sorting and degradation

The correct processing, quality control and turnover of cellular RNA molecules are critical to many aspects in the expression of genetic information. In eukaryotes, two major pathways of mRNA decay exist and both pathways are initiated by poly(A) shortening of the mRNA. In the 5' to 3' pathway, this is followed by decapping which then permits the 5' to 3' exonucleolytic degradation of transcripts. In the 3' to 5' pathway, the exosome, a large multisubunit complex, plays a key role. The exosome exists in archaeal cells, too. In bacteria, endoribonuclease E, a key enzyme involved in RNA decay and processing, organizes a protein complex called degradosome. RNase E or R interacts with the phosphate-dependent exoribonuclease polynucleotide phosphorylase, DEAD-box helicases, and additional factors in the RNA-degrading complex.
